Organism: Manihot esculenta
Source: MapMan bin assignment (MapMan store resource 540)

Genes assigned to this bin (1):
- LOC110611987 (1,4-dihydroxy-2-naphthoyl-CoA thioesterase 1)

MapMan bin: Coenzyme metabolism > phylloquinone biosynthesis > 1,4-dihydroxy-2-naphthoyl-CoA thioesterase (MenH/DHNAT)
Identifier: 7.14.6
Parent bin: Coenzyme metabolism > phylloquinone biosynthesis
